A KEGG organism pathway
Organism: Sinirhodobacter sp. HNIBRBA609 (Prokaryotes > Bacteria > Alphaproteobacteria > Paenirhodobacter)
Projected from a reference pathway through KEGG orthologs, so not all of it need apply to this organism.

[Reactions]
  UDP-glucose <=> UDP-glucuronate. UDP-glucose + H2O + 2 NAD+ <=> UDP-glucuronate + 2 NADH + 2 H+ (R00286, EC 1.1.1.22). Catalysed by UDPglucose 6-dehydrogenase: O5O51_05240.
  D-Xylulose <=> D-Xylulose 5-phosphate. ATP + D-Xylulose <=> ADP + D-Xylulose 5-phosphate (R01639, EC 2.7.1.17). Catalysed by xylulokinase: xylB (O5O51_00510).
  D-Glucose 1-phosphate => UDP-glucose. UTP + D-Glucose 1-phosphate <=> Diphosphate + UDP-glucose (R00289, EC 2.7.7.9). Catalysed by UTP--glucose-1-phosphate uridylyltransferase: galU (O5O51_15270).
  2,5-Dioxopentanoate => 2-Oxoglutarate. 2,5-Dioxopentanoate + NADP+ + H2O <=> 2-Oxoglutarate + NADPH + H+ (R00264, EC 1.2.1.26). Catalysed by 2,5-dioxopentanoate dehydrogenase: O5O51_10020.
  D-Xylose <=> D-Xylulose (R01432, EC 5.3.1.5). Catalysed by xylose isomerase: xylA (O5O51_00505).
  D-Xylulose <=> D-Lyxose (R01898, EC 5.3.1.15). Catalysed by D-lyxose ketol-isomerase: O5O51_09370.
  D-Ribulose 5-phosphate <=> D-Xylulose 5-phosphate (R01529, EC 5.1.3.1). Catalysed by ribulose-phosphate 3-epimerase: rpe (O5O51_05440), rpe (O5O51_07645).

Name of this pathway: Pentose and glucuronate interconversions - Sinirhodobacter sp. HNIBRBA609
KEGG pathway sinr00040
Class: Metabolism > Carbohydrate metabolism
